NAD/NADH phosphorylation and dephosphorylation

Organism: Zostera marina
Source: ZmarinaCyc enzyme list, placed on PMN pathways by enzyme name (computationally predicted pathway/genome database)

Reactions in order:
1. NAD+ + NADPH <=> NADH + NADP+ (EC 1.6.1.2, 1.6.1.1, 1.6.1.3; PYRNUTRANSHYDROGEN-RXN)
   no enzyme is linked to this step in the database
   follows step 3
2. NAD+ + ATP => H+ + NADP+ + ADP (EC 2.7.1, 2.7.1.23; NAD-KIN-RXN)
   enzyme: NAD kinase, encoded by Zosma05g11080, Zosma01g13990, Zosma05g25820, Zosma07g01560
   follows step 3
3. NADP+ + H2O => NAD+ + phosphate (EC 3.1.3.108; RXN-5822; location: periplasm (sensu Gram-negative Bacteria), cytosol)
   no enzyme is linked to this step in the database
   follows step 1
4. 4 H+ [out] + NAD+ [in] + a ubiquinol <=> 5 H+ [in] + NADH [in] + a ubiquinone (EC 7.1.1.2; NADH-DEHYDROG-A-RXN; location: inner membrane (sensu Gram-negative Bacteria))
   enzyme: NADH:ubiquinone oxidoreductase (H+-transporting), encoded by Zosma1407g00030, Zosma03g07800, Zosma1469g00100, Zosma02g03070, Zosma01g08140, Zosma02g03940, Zosma01g31200, Zosma03g17730, Zosma03g19530, Zosma02g07070, Zosma04g03310, Zosma05g24570, Zosma05g24590, Zosma05g27365, Zosma04g05860, Zosma04g05930, Zosma05g28590, Zosma05g32530, Zosma06g00260, Zosma360g00010, Zosma360g00070, Zosma360g00090, Zosma360g00100, Zosma360g00110, Zosma360g00150, Zosma360g00160, Zosma360g00200, Zosma372g00060, Zosma372g00070, Zosma372g00100, Zosma372g00110, Zosma04g16500, Zosma52g00020, Zosma52g00060, Zosma52g00100, Zosma52g00110, Zosma52g00120, Zosma52g00140, Zosma52g00280, Zosma52g00310, Zosma52g00320, Zosma52g00530, Zosma52g00540, Zosma70g00130, Zosma01g01210, Zosma838g00050, Zosma838g00070, Zosma838g00080, Zosma838g00090, Zosma838g00130, Zosma838g00230, Zosma848g00030, Zosma848g00130, Zosma06g19230, Zosma848g00160, Zosma848g00170, Zosma03g35390, Zosma01g02090, Zosma03g35810, Zosma02g23990, Zosma04g23490, Zosma02g25380, Zosma06g28560, Zosma04g25660, Zosma01g26200, Zosma05g01210, Zosma07g02600, Zosma03g04550
   enzyme: NADH:ubiquinone oxidoreductase, encoded by Zosma03g17150, Zosma03g22910, Zosma03g24910, Zosma05g27240, Zosma02g21650, Zosma06g20690
5. NADH + ATP => H+ + NADPH + ADP (EC 2.7.1, 2.7.1.86; NADH-KINASE-RXN)
   no enzyme is linked to this step in the database
   follows step 6
6. NADPH + H2O => NADH + phosphate (EC 3.1.3; RXN-7703)
   no enzyme is linked to this step in the database
   follows step 4

Genes (78): Zosma05g11080, Zosma01g13990, Zosma05g25820, Zosma07g01560, Zosma1407g00030, Zosma03g07800, Zosma1469g00100, Zosma02g03070, Zosma01g08140, Zosma02g03940, Zosma01g31200, Zosma03g17150, Zosma03g17730, Zosma03g19530, Zosma02g07070, Zosma04g03310, Zosma03g22910, Zosma05g24570, Zosma05g24590, Zosma03g24910, Zosma05g27240, Zosma05g27365, Zosma04g05860, Zosma04g05930, Zosma05g28590, Zosma05g32530, Zosma06g00260, Zosma360g00010, Zosma360g00070, Zosma360g00090, Zosma360g00100, Zosma360g00110, Zosma360g00150, Zosma360g00160, Zosma360g00200, Zosma372g00060, Zosma372g00070, Zosma372g00100, Zosma372g00110, Zosma04g16500, Zosma52g00020, Zosma52g00060, Zosma52g00100, Zosma52g00110, Zosma52g00120, Zosma52g00140, Zosma52g00280, Zosma52g00310, Zosma52g00320, Zosma52g00530, Zosma52g00540, Zosma70g00130, Zosma02g21650, Zosma01g01210, Zosma838g00050, Zosma838g00070, Zosma838g00080, Zosma838g00090, Zosma838g00130, Zosma838g00230, Zosma848g00030, Zosma848g00130, Zosma06g19230, Zosma848g00160, Zosma848g00170, Zosma06g20690, Zosma03g35390, Zosma01g02090, Zosma03g35810, Zosma02g23990, Zosma04g23490, Zosma02g25380, Zosma06g28560, Zosma04g25660, Zosma01g26200, Zosma05g01210, Zosma07g02600, Zosma03g04550

Identifier: PWY-5083
Pathway class: NAD Metabolism
Linked pathways: NAD+ -> NAD de novo biosynthesis I (from aspartate)
Evidence in the reference record: computational

Summary (from the reference record of this pathway):
General Background The pyridine nucleotides coenzymes NAD and NADP are omnipresent in all living organisms and are involved in a vast amount of reactions with an enormous variety of corresponding enzymes (>17% of all classified enzymes). The majority of these enzymes exhibit absolute stereospecificity, and use the coenzymes as acceptors for a hydride ion (H-) or an equivalent thereof originating from the reaction substrate. In most cases there is a specific interaction between the enzyme and the coenzyme, causing a change in the coenzyme stereochemistry. Based on this fact the pyridine nucleotide coenzymes are sometimes referred to as "cosubstrates" [PMID 3157549]. The dynamics and regulative aspects of both phosphorylation and desphosphorylation of NAD and NADH are not well understood. Whereas the importance of e.g. NAD(H) and NADP(H) is obvious through their close involvement in energy metabolism and reductive biosynthesis, their interconversion and the role of some of the participating enzymes requires further research. About This Pathway NAD kinases are found in all organisms indicating a crucial role for this enzyme. The enzymes have been discussed in the context of maintaining a physiological balance of reactive oxygen species (ROS) generated in mitochondria [PMID 15247403], where significant changes in the NADP+/NAD+ ratio arte observed upon oxidative stress [PMID 11337409]. On the other side a novel NADH kinase has been identified in Arabidopsis which is not associated with mitochondria and related metabolic processes. This NADH kinase has been discussed in connection with an increased metabolic flexibility of nicotinamide metabolism by uncoupling NADP+ synthesis from the redox status of the corresponding pool. However, further research is required to precisely describe its physiological role in the cell [PMID 15347288]. The interconversion of NAD+ to NAD(H) can be performed by two enzymes that are included in this pathway, the NAD(P) transhydrogenase (E.C. 1.6.1.1) where another pyridine nucleotide redox carrier is the acceptor of the hydride ion [PMID 10548498], and the NADH-ubiquinone oxidoreductase (E.C. 1.6.5.3), (also referred to as complex I), which couples oxidation of NAD(H) to the reduction of ubiquinone (and vice versa) [PMID 12837548]. The hydrolysis of NADP and NADPH in plants is carried out by corresponding phosphatases in dependence on the plant developmental stages and metabolic requirements. The NADP phosphatase activity correlates with the dormancy state of Avena sativa caryopses being involved in the maintenance of steady ratios of NADP and NADPH during seed imbibition, in spite of likewise increased NAD kinase activities [PMID 10944152]. While all of the processes and reactions mentioned so far are universal, the last two enzymes in this pathway have been described only in certain eukaryotic organisms. NADH kinase has been described only in green plants and several yeast species [PMID 15347288, 642063, 642066], and NADPH phosphatase was described only in Zea mays [PMID 16658848].
